Organism: Corynebacterium tuberculostearicum. Proteins placed by automatic annotation (unreviewed entries).

Sub-pathway: (S)-tetrahydrodipicolinate from L-aspartate
Step 1 of 4: aspartate kinase (EC 2.7.2.4). Genes: JDP02_08755 (A0A8I1HT09)
  L-aspartate + ATP = 4-phospho-L-aspartate + ADP [RHEA:23776]
Step 2 of 4: aspartate-semialdehyde dehydrogenase (EC 1.2.1.11). Genes: asd (JDP02_08760, A0A8I1HSB0)
  L-aspartate 4-semialdehyde + phosphate + NADP(+) = 4-phospho-L-aspartate + NADPH + H(+) [RHEA:24284]
Step 3 of 4: 4-hydroxy-tetrahydrodipicolinate synthase (EC 4.3.3.7). Genes: dapA (JDP02_03855, A0A8I1HQH1)
  L-aspartate 4-semialdehyde + pyruvate = (2S,4S)-4-hydroxy-2,3,4,5-tetrahydrodipicolinate + H2O + H(+) [RHEA:34171]
Step 4 of 4: 4-hydroxy-tetrahydrodipicolinate reductase (EC 1.17.1.8). Genes: dapB (JDP02_03845, A0A8I1HX83)
  (S)-2,3,4,5-tetrahydrodipicolinate + NADP(+) + H2O = (2S,4S)-4-hydroxy-2,3,4,5-tetrahydrodipicolinate + NADPH + H(+) [RHEA:35331]
  (S)-2,3,4,5-tetrahydrodipicolinate + NAD(+) + H2O = (2S,4S)-4-hydroxy-2,3,4,5-tetrahydrodipicolinate + NADH + H(+) [RHEA:35323]

Sub-pathway: LL-2,6-diaminopimelate from (S)-tetrahydrodipicolinate (succinylase route)
Step 1 of 3: 2,3,4,5-tetrahydropyridine-2,6-dicarboxylate N-succinyltransferase (EC 2.3.1.117). Genes: dapD (JDP02_00245, A0A7Y9ZWJ5)
  (S)-2,3,4,5-tetrahydrodipicolinate + succinyl-CoA + H2O = (S)-2-succinylamino-6-oxoheptanedioate + CoA [RHEA:17325]

Sub-pathway: DL-2,6-diaminopimelate from LL-2,6-diaminopimelate
Step 1 of 1: diaminopimelate epimerase (EC 5.1.1.7). Genes: dapF (JDP02_03965, A0A8I1L7F3)
  (2S,6S)-2,6-diaminopimelate = meso-2,6-diaminopimelate [RHEA:15393]

Sub-pathway: L-lysine from DL-2,6-diaminopimelate
Step 1 of 1: diaminopimelate decarboxylase (EC 4.1.1.20). Genes: lysA (JDP02_00570, A0A8I1L8G7)
  meso-2,6-diaminopimelate + H(+) = L-lysine + CO2 [RHEA:15101]

Pathway: L-lysine biosynthesis via DAP pathway (amino-acid biosynthesis) in Corynebacterium tuberculostearicum.
